Purine nucleoside salvage in Micromonospora pisi

Class: Purine metabolism. Proteins placed by automatic annotation (unreviewed entries).

Member: purine-nucleoside phosphorylase (EC 2.4.2.1). Genes: BDK92_4734 (A0A495JN66)
  a purine D-ribonucleoside + phosphate = a purine nucleobase + alpha-D-ribose 1-phosphate [RHEA:19805]
